L-histidine degradation into L-glutamate in Salinigranum rubrum

Class: Amino-acid degradation. Proteins placed by automatic annotation (unreviewed entries).

Sub-pathway: N-formimidoyl-L-glutamate from L-histidine
Step 1 of 3: histidine ammonia-lyase (EC 4.3.1.3). Genes: hutH (C2R22_01010, A0A2I8VEQ1)
  L-histidine = trans-urocanate + NH4(+) [RHEA:21232]
Step 2 of 3: urocanate hydratase (EC 4.2.1.49). Genes: hutU (C2R22_00995, A0A2I8VER2)
  4-imidazolone-5-propanoate = trans-urocanate + H2O [RHEA:13101]
Step 3 of 3: imidazolonepropionase (EC 3.5.2.7). Genes: hutI (C2R22_01005, A0A2I8VEQ3)
  4-imidazolone-5-propanoate + H2O = N-formimidoyl-L-glutamate [RHEA:23660]
